Phenylalanine, tyrosine and tryptophan biosynthesis - Ruminococcus lactaris
KEGG pathway rlr00400
Organism: Ruminococcus lactaris (Prokaryotes > Bacteria > Clostridia > Mediterraneibacter)
Projected from a reference pathway through KEGG orthologs, so not all of it need apply to this organism.
Class: Metabolism > Amino acid metabolism

Shikimate pathway, phosphoenolpyruvate + erythrose-4P => chorismate (module M00022, partly present)
1) Phosphoenolpyruvate + D-Erythrose 4-phosphate => 2-Dehydro-3-deoxy-D-arabino-heptonate 7-phosphate. Phosphoenolpyruvate + D-Erythrose 4-phosphate + H2O <=> 2-Dehydro-3-deoxy-D-arabino-heptonate 7-phosphate + Orthophosphate (R01826, EC 2.5.1.54). Catalysed by 3-deoxy-7-phosphoheptulonate synthase: NQ541_07015; 3-deoxy-7-phosphoheptulonate synthase: aroF (NQ541_08495).
2) 2-Dehydro-3-deoxy-D-arabino-heptonate 7-phosphate => 3-Dehydroquinate. 2-Dehydro-3-deoxy-D-arabino-heptonate 7-phosphate <=> 3-Dehydroquinate + Orthophosphate (R03083, EC 4.2.3.4). Catalysed by 3-dehydroquinate synthase: aroB (NQ541_08500).
3) 3-Dehydroquinate <=> 3-Dehydroshikimate. 3-Dehydroquinate <=> 3-Dehydroshikimate + H2O (R03084, EC 4.2.1.10). Catalysed by 3-dehydroquinate dehydratase I: aroD (NQ541_02935).
4) 3-Dehydroshikimate <=> Shikimate. Reaction R02413. No gene is listed for this step.
5) Shikimate => Shikimate 3-phosphate. ATP + Shikimate <=> ADP + Shikimate 3-phosphate (R02412, EC 2.7.1.71). Catalysed by shikimate kinase: NQ541_11820.
6) Shikimate 3-phosphate <=> 5-O-(1-Carboxyvinyl)-3-phosphoshikimate. Phosphoenolpyruvate + Shikimate 3-phosphate <=> Orthophosphate + 5-O-(1-Carboxyvinyl)-3-phosphoshikimate (R03460, EC 2.5.1.19). Catalysed by 3-phosphoshikimate 1-carboxyvinyltransferase: aroA (NQ541_03815).
7) 5-O-(1-Carboxyvinyl)-3-phosphoshikimate => Chorismate. 5-O-(1-Carboxyvinyl)-3-phosphoshikimate <=> Chorismate + Orthophosphate (R01714, EC 4.2.3.5). Catalysed by chorismate synthase: aroC (NQ541_05020).

Tyrosine biosynthesis, chorismate => HPP => tyrosine (module M00025, partly present)
1) Chorismate <=> Prephenate (R01715, EC 5.4.99.5). Catalysed by chorismate mutase / prephenate dehydratase: pheA (NQ541_06995).
2) Prephenate <=> 3-(4-Hydroxyphenyl)pyruvate. Prephenate + NAD+ <=> 3-(4-Hydroxyphenyl)pyruvate + CO2 + NADH + H+ (R01728, EC 1.3.1.12). Catalysed by prephenate dehydrogenase: NQ541_03820.
3) 3-(4-Hydroxyphenyl)pyruvate <=> L-Tyrosine. L-Tyrosine + 2-Oxoglutarate <=> 3-(4-Hydroxyphenyl)pyruvate + L-Glutamate (R00734, EC 2.6.1.1, 2.6.1.9). Catalysed by histidinol-phosphate aminotransferase: hisC (NQ541_04370); aspartate aminotransferase: NQ541_04365.

Further reactions
  Chorismate => Anthranilate. Chorismate + Ammonia <=> Anthranilate + Pyruvate + H2O (R00985, EC 4.1.3.27). Catalysed by anthranilate synthase component I: trpE (NQ541_02520).
  Chorismate => Anthranilate. Chorismate + L-Glutamine <=> Anthranilate + Pyruvate + L-Glutamate (R00986, EC 4.1.3.27). Catalysed by anthranilate synthase component I: trpE.
  Anthranilate <=> N-(5-Phospho-D-ribosyl)anthranilate. N-(5-Phospho-D-ribosyl)anthranilate + Diphosphate <=> Anthranilate + 5-Phospho-alpha-D-ribose 1-diphosphate (R01073, EC 2.4.2.18). Catalysed by anthranilate phosphoribosyltransferase: trpD (NQ541_02530).
  1-(2-Carboxyphenylamino)-1-deoxy-D-ribulose 5-phosphate <=> Indoleglycerol phosphate. 1-(2-Carboxyphenylamino)-1-deoxy-D-ribulose 5-phosphate <=> Indoleglycerol phosphate + CO2 + H2O (R03508, EC 4.1.1.48). Catalysed by indole-3-glycerol phosphate synthase: trpC (NQ541_02535).
  Indoleglycerol phosphate <=> L-Tryptophan. L-Serine + Indoleglycerol phosphate <=> L-Tryptophan + D-Glyceraldehyde 3-phosphate + H2O (R02722, EC 4.2.1.20). Catalysed by tryptophan synthase alpha chain: trpA (NQ541_02550); tryptophan synthase beta chain: trpB (NQ541_02545).
  Prephenate => Phenylpyruvate. Prephenate <=> Phenylpyruvate + H2O + CO2 (R01373, EC 4.2.1.51). Catalysed by chorismate mutase / prephenate dehydratase: pheA.
  Phenylpyruvate <=> L-Phenylalanine. L-Phenylalanine + 2-Oxoglutarate <=> Phenylpyruvate + L-Glutamate (R00694, EC 2.6.1.1, 2.6.1.9). Catalysed by histidinol-phosphate aminotransferase: hisC; aspartate aminotransferase: NQ541_04365.
  L-Arogenate => L-Phenylalanine. L-Arogenate <=> L-Phenylalanine + H2O + CO2 (R00691, EC 4.2.1.51). Catalysed by chorismate mutase / prephenate dehydratase: pheA.
  Indoleglycerol phosphate <=> Indole. Indoleglycerol phosphate <=> Indole + D-Glyceraldehyde 3-phosphate (R02340, EC 4.2.1.20). Catalysed by tryptophan synthase alpha chain: trpA; tryptophan synthase beta chain: trpB.
  Indole => L-Tryptophan. L-Serine + Indole <=> L-Tryptophan + H2O (R00674, EC 4.2.1.20). Catalysed by tryptophan synthase alpha chain: trpA; tryptophan synthase beta chain: trpB.
